One subsystem of EMBL GEMs Myxococcus xanthus DK 1622, a genome-scale metabolic model of Myxococcus xanthus DK 1622: 3 reactions and 3 genes.
The model file names no subsystems; reactions are grouped by the subsystem or pathway that their identifiers have in BiGG, VMH, KEGG or MetaCyc, so a group may be only a fragment of its pathway.

1. Nicotinamide ribonucleotide phosphohydrolase, EC 3.1.3.5
   H2O + NMN => Phosphate + N Ribosylnicotinamide C11H15N2O5  (cytosol)
   Genes: MXAN_RS11950 or MXAN_RS25840 or MXAN_RS26015

2. Nicotinate D-ribonucleotide synthase (ATP), EC 2.7.1.173
   ATP + Nicotinate D-ribonucleoside => ADP + H+ + Nicotinate D-ribonucleotide  (cytosol)
   Genes: MXAN_RS11950 or MXAN_RS25840

3. 5'-nucleotidase, EC 3.1.3.5
   H2O + Nicotinate D-ribonucleotide => Phosphate + Nicotinate D-ribonucleoside  (cytosol)
   Genes: MXAN_RS25840 or MXAN_RS26015

Genes: MXAN_RS11950, MXAN_RS25840, MXAN_RS26015

Subsystem: NAD Metabolism